GDP-alpha-D-mannose biosynthesis in Loxia curvirostra

Class: Nucleotide-sugar biosynthesis. Proteins placed by automatic annotation (unreviewed entries).

Sub-pathway: alpha-D-mannose 1-phosphate from D-fructose 6-phosphate
Step 1 of 2: mannose-6-phosphate isomerase (EC 5.3.1.8). Genes: Mpi (LOXCUR_R09014, A0A7K7IF93)
  D-mannose 6-phosphate = D-fructose 6-phosphate [RHEA:12356]
Step 2 of 2: phosphomannomutase (EC 5.4.2.8). Genes: Pmm2 (LOXCUR_R09513, A0A7K7ID14), Pmm1 (LOXCUR_R02109, A0A7K7IEF0)
  alpha-D-mannose 1-phosphate = D-mannose 6-phosphate [RHEA:11140]

Not placed at a step:
Other members. Genes: Gmppba (LOXCUR_R13093, A0A7K7IU64)
